Organism: Oryza glumipatula. Proteins placed by automatic annotation (unreviewed entries).

Sub-pathway: GDP-L-fucose from GDP-alpha-D-mannose
Step 2 of 2: GDP-L-fucose synthase (EC 1.1.1.271). Genes: OGLUM06G24350 (A0A0E0ACN5)
  GDP-beta-L-fucose + NADP(+) = GDP-4-dehydro-alpha-D-rhamnose + NADPH + H(+) [RHEA:18885]

Not placed at a step:
Other members. Genes: OGLUM06G24340 (A0A0E0ACN4)

Pathway: GDP-L-fucose biosynthesis via de novo pathway (nucleotide-sugar biosynthesis) in Oryza glumipatula.
